Gut microbiome atlas model msp_1163: One carbon pool by folate
Organism: unclassified Ruminococcaceae (metagenomic species pangenome msp_1163)
6 reactions.
The model file names no subsystems; reactions are grouped by the subsystem or pathway that their identifiers have in BiGG, VMH, KEGG or MetaCyc, so a group may be only a fragment of its pathway.

reaction | equation | compartment | EC | gene rule | PMID
rxn01654: 5-Formiminotetrahydrofolate ammonia-lyase (cyclizing) | 2 H+ + 5-Formiminotetrahydrofolate => NH3 + 5-10-Methenyltetrahydrofolate | cytosol | 4.3.1.4 | - | -
rxn01211: 5,10-Methenyltetrahydrofolate 5-hydrolase(decyclizing) | H2O + 5-10-Methenyltetrahydrofolate <=> H+ + 10-Formyltetrahydrofolate | cytosol | 3.5.4.9, 6.3.4.3 | - | -
rxn03005 | H2O + 5-10-Methenyltetrahydrofolate + GAR => 2 H+ + Tetrahydrofolate + N-Formyl-GAR | cytosol | 2.1.2.2 | - | -
rxn00690: Formate:tetrahydrofolate ligase (ADP-forming) | ATP + Formate + Tetrahydrofolate => ADP + Phosphate + 10-Formyltetrahydrofolate | cytosol | 3.5.4.9, 6.3.4.3 | - | -
rxn14120: 5,6,7,8-Tetrahydrofolate:NAD+ oxidoreductase | 2 NAD + Tetrahydrofolate <=> 2 NADH + 2 H+ + Folate | cytosol | 1.5.1.3 | - | -
rxn04954: 5-methyltetrahydrofolate:NAD+ oxidoreductase | NADH + H+ + 5-10-Methylenetetrahydrofolate => NAD + 5-Methyltetrahydrofolate | cytosol | 1.5.1.20 | - | -